A KEGG organism pathway
Organism: Haliovirga abyssi (Prokaryotes > Bacteria > Fusobacteriota > Haliovirga)
Derived from the reference map by orthology, which does not show that the pathway is active here.

## Reaction sequence 1
1. Chorismate => Anthranilate. Chorismate + Ammonia <=> Anthranilate + Pyruvate + H2O (R00985, EC 4.1.3.27). Catalysed by anthranilate synthase component I: trpE (HLVA_09640); anthranilate synthase component II: HLVA_08480. Alternatively: Chorismate + L-Glutamine <=> Anthranilate + Pyruvate + L-Glutamate (R00986, EC 4.1.3.27). Catalysed by anthranilate synthase component I: trpE; anthranilate synthase component II: HLVA_08480.
2. Anthranilate <=> N-(5-Phospho-D-ribosyl)anthranilate. N-(5-Phospho-D-ribosyl)anthranilate + Diphosphate <=> Anthranilate + 5-Phospho-alpha-D-ribose 1-diphosphate (R01073, EC 2.4.2.18). Catalysed by anthranilate phosphoribosyltransferase: HLVA_08550.
3. N-(5-Phospho-D-ribosyl)anthranilate <=> 1-(2-Carboxyphenylamino)-1-deoxy-D-ribulose 5-phosphate (R03509, EC 5.3.1.24). Catalysed by phosphoribosylanthranilate isomerase: trpF (HLVA_14490).
4. 1-(2-Carboxyphenylamino)-1-deoxy-D-ribulose 5-phosphate <=> Indoleglycerol phosphate. 1-(2-Carboxyphenylamino)-1-deoxy-D-ribulose 5-phosphate <=> Indoleglycerol phosphate + CO2 + H2O (R03508, EC 4.1.1.48). Catalysed by indole-3-glycerol phosphate synthase: trpC (HLVA_10600).
5. Indoleglycerol phosphate <=> L-Tryptophan. L-Serine + Indoleglycerol phosphate <=> L-Tryptophan + D-Glyceraldehyde 3-phosphate + H2O (R02722, EC 4.2.1.20). Catalysed by tryptophan synthase alpha chain: HLVA_12620; tryptophan synthase beta chain: trpB (HLVA_12630).

## Reaction sequence 2 (genes listed for only part of it)
1. Phosphoenolpyruvate + D-Erythrose 4-phosphate => 2-Dehydro-3-deoxy-D-arabino-heptonate 7-phosphate. Phosphoenolpyruvate + D-Erythrose 4-phosphate + H2O <=> 2-Dehydro-3-deoxy-D-arabino-heptonate 7-phosphate + Orthophosphate (R01826, EC 2.5.1.54). Catalysed by 3-deoxy-7-phosphoheptulonate synthase: aroF1 (HLVA_01290), aroF2 (HLVA_10000).
2. 2-Dehydro-3-deoxy-D-arabino-heptonate 7-phosphate => 3-Dehydroquinate. Reaction R03083. No gene is listed for this step.
3. 3-Dehydroquinate <=> 3-Dehydroshikimate. 3-Dehydroquinate <=> 3-Dehydroshikimate + H2O (R03084, EC 4.2.1.10). Catalysed by 3-dehydroquinate dehydratase II: aroQ (HLVA_10580).
4. 3-Dehydroshikimate <=> Shikimate. Shikimate + NADP+ <=> 3-Dehydroshikimate + NADPH + H+ (R02413, EC 1.1.1.25). Catalysed by shikimate dehydrogenase: HLVA_01330.
5. Shikimate => Shikimate 3-phosphate. ATP + Shikimate <=> ADP + Shikimate 3-phosphate (R02412, EC 2.7.1.71). Catalysed by shikimate kinase: aroK (HLVA_10010).
6. Shikimate 3-phosphate <=> 5-O-(1-Carboxyvinyl)-3-phosphoshikimate. Phosphoenolpyruvate + Shikimate 3-phosphate <=> Orthophosphate + 5-O-(1-Carboxyvinyl)-3-phosphoshikimate (R03460, EC 2.5.1.19). Catalysed by 3-phosphoshikimate 1-carboxyvinyltransferase: aroA (HLVA_12580).
7. 5-O-(1-Carboxyvinyl)-3-phosphoshikimate => Chorismate. 5-O-(1-Carboxyvinyl)-3-phosphoshikimate <=> Chorismate + Orthophosphate (R01714, EC 4.2.3.5). Catalysed by chorismate synthase: aroC (HLVA_07740).

## Reaction sequence 3
1. Chorismate <=> Prephenate (R01715, EC 5.4.99.5). Catalysed by chorismate mutase: HLVA_03780; chorismate mutase / prephenate dehydratase: pheA (HLVA_11340).
2. Prephenate => Phenylpyruvate. Prephenate <=> Phenylpyruvate + H2O + CO2 (R01373, EC 4.2.1.51). Catalysed by chorismate mutase / prephenate dehydratase: pheA.
3. Phenylpyruvate <=> L-Phenylalanine. L-Phenylalanine + 2-Oxoglutarate <=> Phenylpyruvate + L-Glutamate (R00694, EC 2.6.1.1, 2.6.1.9). Catalysed by aspartate aminotransferase: aspC (HLVA_13580); histidinol-phosphate aminotransferase: hisC_1 (HLVA_01280), hisC_2 (HLVA_01920).

## Reaction sequence 4
1. Chorismate <=> Prephenate. Reaction R01715 (HLVA_03780, pheA), as in step 1 of reaction sequence 3.
2. Prephenate <=> 3-(4-Hydroxyphenyl)pyruvate. Prephenate + NAD+ <=> 3-(4-Hydroxyphenyl)pyruvate + CO2 + NADH + H+ (R01728, EC 1.3.1.12). Catalysed by prephenate dehydrogenase: HLVA_13090.
3. 3-(4-Hydroxyphenyl)pyruvate <=> L-Tyrosine. L-Tyrosine + 2-Oxoglutarate <=> 3-(4-Hydroxyphenyl)pyruvate + L-Glutamate (R00734, EC 2.6.1.1, 2.6.1.9). Catalysed by aspartate aminotransferase: aspC; histidinol-phosphate aminotransferase: hisC_1, hisC_2.

## Further reactions
L-Arogenate => L-Phenylalanine. L-Arogenate <=> L-Phenylalanine + H2O + CO2 (R00691, EC 4.2.1.51). Catalysed by chorismate mutase / prephenate dehydratase: pheA.
Indoleglycerol phosphate <=> Indole. Indoleglycerol phosphate <=> Indole + D-Glyceraldehyde 3-phosphate (R02340, EC 4.2.1.20). Catalysed by tryptophan synthase alpha chain: HLVA_12620; tryptophan synthase beta chain: trpB.
Indole => L-Tryptophan. L-Serine + Indole <=> L-Tryptophan + H2O (R00674, EC 4.2.1.20). Catalysed by tryptophan synthase alpha chain: HLVA_12620; tryptophan synthase beta chain: trpB.

The pathway described above: Phenylalanine, tyrosine and tryptophan biosynthesis - Haliovirga abyssi
KEGG pathway haby00400
Class: Metabolism > Amino acid metabolism

## Modules complete in this genome
Tryptophan biosynthesis, chorismate => tryptophan (M00023)
